Glycerol degradation via glycerol kinase pathway in Raineyella antarctica

Class: Polyol metabolism. Proteins placed by automatic annotation (unreviewed entries).

Sub-pathway: sn-glycerol 3-phosphate from glycerol
Step 1 of 1: glycerol kinase (EC 2.7.1.30). Genes: glpK (GA0111570_10659, A0A1G6H285)
  glycerol + ATP = sn-glycerol 3-phosphate + ADP + H(+) [RHEA:21644]
